Organism: Amborella trichopoda
Source: MapMan bin assignment (PLAZA 5.0)

Genes assigned to this bin (1):
- ATR1101G058

MapMan bin: RNA biosynthesis > RNA polymerase II-dependent transcription > transcription co-activation > TAF module shared with SAGA/TFIId complexes > component TAF6
Identifier: 15.3.4.1.2
Parent bin: RNA biosynthesis > RNA polymerase II-dependent transcription > transcription co-activation > TAF module shared with SAGA/TFIId complexes
